# Galactose metabolism - Mycobacterium avium 104
KEGG pathway mav00052
Organism: Mycobacterium avium 104 (Prokaryotes > Bacteria > Actinomycetota > Mycobacterium)
Projected from a reference pathway through KEGG orthologs, so not all of it need apply to this organism.
Class: Metabolism > Carbohydrate metabolism

UDP-Gal biosynthesis, Gal => UDP-Gal (module M00554, complete in this genome)
1. alpha-D-Galactose => alpha-D-Galactose 1-phosphate. ATP + alpha-D-Galactose <=> ADP + alpha-D-Galactose 1-phosphate (R01092, EC 2.7.1.6). Catalysed by galactokinase: galK (MAV_4564).
2. alpha-D-Galactose 1-phosphate <=> UDP-alpha-D-galactose. UDP-glucose + alpha-D-Galactose 1-phosphate <=> D-Glucose 1-phosphate + UDP-alpha-D-galactose (R00955, EC 2.7.7.12). Catalysed by UDPglucose--hexose-1-phosphate uridylyltransferase: galT (MAV_4565).

UDP-Galf biosynthesis, UDP-Glc => UDP-Galf (module M01004, complete in this genome)
1. UDP-glucose <=> UDP-alpha-D-galactose (R00291, EC 5.1.3.2). Catalysed by UDP-glucose 4-epimerase: MAV_0524, MAV_3754, MAV_4649.
2. UDP-alpha-D-galactose <=> UDP-alpha-D-galactofuranose (R00505, EC 5.4.99.9). Catalysed by UDP-galactopyranose mutase: glf (MAV_0208).

Further reactions
  D-Tagatose 6-phosphate <=> D-Tagatose 1,6-bisphosphate. D-Tagatose 6-phosphate + ATP <=> D-Tagatose 1,6-bisphosphate + ADP (R03236, EC 2.7.1.11). Catalysed by ATP-dependent phosphofructokinase / diphosphate-dependent phosphofructokinase: MAV_3858.
  alpha-D-Glucose <=> alpha-D-Glucose 6-phosphate. ATP + alpha-D-Glucose <=> ADP + alpha-D-Glucose 6-phosphate (R01786, EC 2.7.1.2). Catalysed by glucokinase: MAV_4510.
  Sucrose => D-Glucose + D-Fructose. Sucrose + H2O <=> D-Fructose + D-Glucose (R00801, EC 3.2.1.20). Catalysed by alpha-glucosidase: MAV_1700.
  D-Glucose 1-phosphate <=> UDP-glucose. UTP + D-Glucose 1-phosphate <=> Diphosphate + UDP-glucose (R00289, EC 2.7.7.9). Catalysed by UTP--glucose-1-phosphate uridylyltransferase: MAV_1102.

Modules complete in this genome
  UDP-Gal biosynthesis, Gal => UDP-Gal (M00554)
  UDP-Galf biosynthesis, UDP-Glc => UDP-Galf (M01004)
